Organism: Zea mays
Source: MapMan bin assignment (PLAZA 5.0)

Component (1):
LOC103647676

Component (2):
- LOC100217093 (uncharacterized LOC100217093)
- Zm00001eb352660

MapMan bin: Cell cycle organisation > mitosis and meiosis > meiotic recombination > meiotic crossover > class I interference-sensitive crossover pathway > MSH4-MSH5 Holliday junction stabilizing heterodimer
Identifier: 13.3.5.5.1.2
Parent bin: Cell cycle organisation > mitosis and meiosis > meiotic recombination > meiotic crossover > class I interference-sensitive crossover pathway
Child terms with annotated genes: Cell cycle organisation > mitosis and meiosis > meiotic recombination > meiotic crossover > class I interference-sensitive crossover pathway > MSH4-MSH5 Holliday junction stabilizing heterodimer > component MSH4 (1); Cell cycle organisation > mitosis and meiosis > meiotic recombination > meiotic crossover > class I interference-sensitive crossover pathway > MSH4-MSH5 Holliday junction stabilizing heterodimer > component MSH5 (2)
